Jcr4S04809.10 targets (part 5 of 7)
Jatropha curcas, PlantRegMap

Method: promoter scan with the factor's binding motif, no further support

Genes with the motif in their promoter, continued:
Jcr4S06071.30, Jcr4S06073.20, Jcr4S06073.30, Jcr4S06077.10, Jcr4S06081.10, Jcr4S06081.30, Jcr4S06081.50, Jcr4S06083.10, Jcr4S06083.20, Jcr4S06085.20, Jcr4S06087.10, Jcr4S06089.30, Jcr4S06094.10, Jcr4S06094.20, Jcr4S06094.30, Jcr4S06096.10, Jcr4S06097.10, Jcr4S06097.30, Jcr4S06101.10, Jcr4S06105.10, Jcr4S06106.10, Jcr4S06106.30, Jcr4S06108.10, Jcr4S06109.20, Jcr4S06110.20,
Jcr4S06116.10, Jcr4S06119.20, Jcr4S06119.30, Jcr4S06120.10, Jcr4S06121.20, Jcr4S06125.10, Jcr4S06126.20, Jcr4S06127.30, Jcr4S06130.20, Jcr4S06130.30, Jcr4S06131.10, Jcr4S06133.10, Jcr4S06135.10, Jcr4S06136.10, Jcr4S06136.20, Jcr4S06137.10, Jcr4S06138.40, Jcr4S06139.20, Jcr4S06140.10, Jcr4S06140.30, Jcr4S06141.40, Jcr4S06143.10, Jcr4S06144.30, Jcr4S06146.10, Jcr4S06146.20,
Jcr4S06148.40, Jcr4S06151.10, Jcr4S06151.20, Jcr4S06151.40, Jcr4S06152.10, Jcr4S06153.10, Jcr4S06154.20, Jcr4S06154.40, Jcr4S06154.50, Jcr4S06155.20, Jcr4S06156.10, Jcr4S06156.30, Jcr4S06157.40, Jcr4S06159.20, Jcr4S06159.30, Jcr4S06161.10, Jcr4S06166.30, Jcr4S06166.40, Jcr4S06166.60, Jcr4S06171.10, Jcr4S06174.10, Jcr4S06175.30, Jcr4S06177.40, Jcr4S06180.20, Jcr4S06182.10,
Jcr4S06183.20, Jcr4S06184.10, Jcr4S06185.20, Jcr4S06185.30, Jcr4S06190.30, Jcr4S06191.10, Jcr4S06194.20, Jcr4S06195.20, Jcr4S06196.10, Jcr4S06203.10, Jcr4S06208.20, Jcr4S06215.10, Jcr4S06217.30, Jcr4S06218.10, Jcr4S06218.40, Jcr4S06219.20, Jcr4S06227.10, Jcr4S06229.10, Jcr4S06236.30, Jcr4S06237.20, Jcr4S06238.20, Jcr4S06240.10, Jcr4S06241.10, Jcr4S06241.20, Jcr4S06242.10,
Jcr4S06244.10, Jcr4S06244.20, Jcr4S06245.10, Jcr4S06246.10, Jcr4S06246.20, Jcr4S06246.30, Jcr4S06247.20, Jcr4S06250.10, Jcr4S06251.10, Jcr4S06252.20, Jcr4S06252.30, Jcr4S06254.60, Jcr4S06256.50, Jcr4S06258.50, Jcr4S06258.60, Jcr4S06260.10, Jcr4S06261.30, Jcr4S06264.30, Jcr4S06265.10, Jcr4S06267.40, Jcr4S06267.50, Jcr4S06267.80, Jcr4S06273.30, Jcr4S06274.30, Jcr4S06275.20,
Jcr4S06276.10, Jcr4S06278.20, Jcr4S06283.20, Jcr4S06284.40, Jcr4S06285.10, Jcr4S06286.20, Jcr4S06289.20, Jcr4S06291.40, Jcr4S06298.10, Jcr4S06300.10, Jcr4S06304.30, Jcr4S06304.50, Jcr4S06305.10, Jcr4S06306.20, Jcr4S06306.70, Jcr4S06307.10, Jcr4S06307.20, Jcr4S06308.50, Jcr4S06308.60, Jcr4S06309.30, Jcr4S06309.40, Jcr4S06311.40, Jcr4S06312.10, Jcr4S06312.40, Jcr4S06316.10,
Jcr4S06317.30, Jcr4S06321.30, Jcr4S06322.20, Jcr4S06323.10, Jcr4S06323.20, Jcr4S06324.10, Jcr4S06325.10, Jcr4S06327.10, Jcr4S06332.20, Jcr4S06333.20, Jcr4S06339.10, Jcr4S06342.30, Jcr4S06343.10, Jcr4S06343.20, Jcr4S06344.30, Jcr4S06346.30, Jcr4S06348.10, Jcr4S06348.40, Jcr4S06352.10, Jcr4S06353.10, Jcr4S06355.10, Jcr4S06356.10, Jcr4S06363.30, Jcr4S06364.10, Jcr4S06366.10,
Jcr4S06366.30, Jcr4S06370.40, Jcr4S06370.50, Jcr4S06372.30, Jcr4S06373.20, Jcr4S06373.30, Jcr4S06375.10, Jcr4S06377.40, Jcr4S06379.30, Jcr4S06379.40, Jcr4S06380.10, Jcr4S06385.10, Jcr4S06385.20, Jcr4S06389.20, Jcr4S06392.10, Jcr4S06392.20, Jcr4S06393.20, Jcr4S06394.10, Jcr4S06398.10, Jcr4S06401.20, Jcr4S06403.10, Jcr4S06407.10, Jcr4S06409.10, Jcr4S06410.10, Jcr4S06412.30,
Jcr4S06412.50, Jcr4S06413.20, Jcr4S06417.10, Jcr4S06424.20, Jcr4S06425.10, Jcr4S06427.10, Jcr4S06428.10, Jcr4S06433.10, Jcr4S06434.10, Jcr4S06435.20, Jcr4S06436.10, Jcr4S06436.20, Jcr4S06440.10, Jcr4S06442.10, Jcr4S06444.10, Jcr4S06444.30, Jcr4S06447.20, Jcr4S06447.30, Jcr4S06448.20, Jcr4S06452.20, Jcr4S06452.50, Jcr4S06453.20, Jcr4S06453.30, Jcr4S06454.10, Jcr4S06455.30,
Jcr4S06456.10, Jcr4S06457.10, Jcr4S06459.10, Jcr4S06460.40, Jcr4S06462.20, Jcr4S06464.20, Jcr4S06464.30, Jcr4S06465.10, Jcr4S06469.20, Jcr4S06471.20, Jcr4S06472.10, Jcr4S06473.10, Jcr4S06473.20, Jcr4S06473.50, Jcr4S06478.20, Jcr4S06478.40, Jcr4S06482.50, Jcr4S06483.10, Jcr4S06485.10, Jcr4S06486.10, Jcr4S06487.10, Jcr4S06487.20, Jcr4S06488.10, Jcr4S06489.10, Jcr4S06489.20,
Jcr4S06492.10, Jcr4S06494.30, Jcr4S06498.20, Jcr4S06500.10, Jcr4S06500.20, Jcr4S06500.50, Jcr4S06501.10, Jcr4S06502.10, Jcr4S06502.40, Jcr4S06502.50, Jcr4S06503.20, Jcr4S06508.20, Jcr4S06509.10, Jcr4S06510.10, Jcr4S06510.20, Jcr4S06511.40, Jcr4S06517.20, Jcr4S06518.10, Jcr4S06518.30, Jcr4S06525.10, Jcr4S06526.30, Jcr4S06528.10, Jcr4S06529.20, Jcr4S06532.10, Jcr4S06532.20,
Jcr4S06534.10, Jcr4S06535.20, Jcr4S06536.20, Jcr4S06538.20, Jcr4S06538.30, Jcr4S06548.30, Jcr4S06552.20, Jcr4S06553.20, Jcr4S06554.20, Jcr4S06563.20, Jcr4S06566.30, Jcr4S06568.20, Jcr4S06568.30, Jcr4S06570.10, Jcr4S06571.30, Jcr4S06573.10, Jcr4S06579.10, Jcr4S06582.10, Jcr4S06586.40, Jcr4S06591.10, Jcr4S06592.20, Jcr4S06592.40, Jcr4S06595.10, Jcr4S06602.20, Jcr4S06602.30,
Jcr4S06604.30, Jcr4S06612.10, Jcr4S06612.20, Jcr4S06613.10, Jcr4S06613.20, Jcr4S06614.10, Jcr4S06617.10, Jcr4S06619.30, Jcr4S06621.30, Jcr4S06623.30, Jcr4S06632.60, Jcr4S06637.20, Jcr4S06640.10, Jcr4S06640.20, Jcr4S06641.10, Jcr4S06641.20, Jcr4S06641.30, Jcr4S06646.10, Jcr4S06647.10, Jcr4S06647.20, Jcr4S06652.10, Jcr4S06652.20, Jcr4S06653.40, Jcr4S06656.10, Jcr4S06659.10,
Jcr4S06661.10, Jcr4S06665.10, Jcr4S06670.10, Jcr4S06672.10, Jcr4S06674.10, Jcr4S06677.20, Jcr4S06678.20, Jcr4S06679.20, Jcr4S06681.20, Jcr4S06684.10, Jcr4S06687.10, Jcr4S06690.20, Jcr4S06692.10, Jcr4S06692.30, Jcr4S06693.10, Jcr4S06694.10, Jcr4S06695.20, Jcr4S06703.20, Jcr4S06703.40, Jcr4S06706.10, Jcr4S06711.20, Jcr4S06712.10, Jcr4S06712.20, Jcr4S06714.10, Jcr4S06717.30,
Jcr4S06717.40, Jcr4S06721.10, Jcr4S06721.20, Jcr4S06721.30, Jcr4S06725.10, Jcr4S06728.10, Jcr4S06729.10, Jcr4S06729.30, Jcr4S06733.20, Jcr4S06737.10, Jcr4S06738.20, Jcr4S06740.10, Jcr4S06740.20, Jcr4S06746.10, Jcr4S06746.20, Jcr4S06747.20, Jcr4S06750.10, Jcr4S06750.20, Jcr4S06752.10, Jcr4S06761.10, Jcr4S06761.30, Jcr4S06761.40, Jcr4S06761.50, Jcr4S06762.20, Jcr4S06773.10,
Jcr4S06774.10, Jcr4S06774.20, Jcr4S06775.10, Jcr4S06775.30, Jcr4S06777.10, Jcr4S06778.10, Jcr4S06780.10, Jcr4S06784.10, Jcr4S06784.60, Jcr4S06785.10, Jcr4S06785.20, Jcr4S06785.30, Jcr4S06785.50, Jcr4S06788.20, Jcr4S06788.50, Jcr4S06790.20, Jcr4S06790.50, Jcr4S06794.10, Jcr4S06797.20, Jcr4S06798.10, Jcr4S06800.10, Jcr4S06805.20, Jcr4S06811.10, Jcr4S06811.40, Jcr4S06813.10,
Jcr4S06815.10, Jcr4S06816.10, Jcr4S06823.10, Jcr4S06824.20, Jcr4S06825.10, Jcr4S06826.30, Jcr4S06826.40, Jcr4S06836.10, Jcr4S06836.20, Jcr4S06840.20, Jcr4S06841.10, Jcr4S06842.10, Jcr4S06845.30, Jcr4S06847.10, Jcr4S06847.20, Jcr4S06850.10, Jcr4S06851.30, Jcr4S06852.20, Jcr4S06853.10, Jcr4S06853.20, Jcr4S06854.30, Jcr4S06857.20, Jcr4S06860.30, Jcr4S06861.10, Jcr4S06863.10,
Jcr4S06863.30, Jcr4S06863.40, Jcr4S06865.40, Jcr4S06866.20, Jcr4S06868.10, Jcr4S06869.30, Jcr4S06871.10, Jcr4S06874.30, Jcr4S06877.10, Jcr4S06879.20, Jcr4S06885.10, Jcr4S06887.10, Jcr4S06887.30, Jcr4S06890.10, Jcr4S06895.10, Jcr4S06897.10, Jcr4S06897.30, Jcr4S06897.50, Jcr4S06898.60, Jcr4S06900.10, Jcr4S06900.20, Jcr4S06901.50, Jcr4S06903.10, Jcr4S06906.10, Jcr4S06909.20,
Jcr4S06912.10, Jcr4S06914.10, Jcr4S06918.20, Jcr4S06919.10, Jcr4S06921.30, Jcr4S06922.10, Jcr4S06927.10, Jcr4S06929.10, Jcr4S06930.20, Jcr4S06930.40, Jcr4S06934.30, Jcr4S06934.40, Jcr4S06936.20, Jcr4S06936.40, Jcr4S06943.20, Jcr4S06943.30, Jcr4S06944.10, Jcr4S06953.10, Jcr4S06959.40, Jcr4S06961.10, Jcr4S06966.20, Jcr4S06966.30, Jcr4S06968.20, Jcr4S06968.30, Jcr4S06971.20,
Jcr4S06972.40, Jcr4S06974.20, Jcr4S06974.30, Jcr4S06978.30, Jcr4S06978.40, Jcr4S06979.10, Jcr4S06979.30, Jcr4S06981.10, Jcr4S06982.10, Jcr4S06982.20, Jcr4S06985.10, Jcr4S06987.20, Jcr4S06987.30, Jcr4S06987.40, Jcr4S06988.30, Jcr4S06989.40, Jcr4S06990.30, Jcr4S06994.30, Jcr4S06995.10, Jcr4S06996.20, Jcr4S07000.10, Jcr4S07001.10, Jcr4S07004.10, Jcr4S07011.20, Jcr4S07011.30,
Jcr4S07013.10, Jcr4S07014.50, Jcr4S07015.40, Jcr4S07016.20, Jcr4S07017.10, Jcr4S07019.10, Jcr4S07022.20, Jcr4S07024.10, Jcr4S07025.10, Jcr4S07027.40, Jcr4S07029.20, Jcr4S07031.30, Jcr4S07032.10, Jcr4S07032.30, Jcr4S07033.20, Jcr4S07034.30, Jcr4S07044.20, Jcr4S07049.30, Jcr4S07049.50, Jcr4S07056.40, Jcr4S07056.50, Jcr4S07056.60, Jcr4S07057.20, Jcr4S07060.30, Jcr4S07062.10,
Jcr4S07063.30, Jcr4S07067.10, Jcr4S07069.20, Jcr4S07070.20, Jcr4S07070.30, Jcr4S07071.40, Jcr4S07076.20, Jcr4S07082.10, Jcr4S07084.20, Jcr4S07089.10, Jcr4S07089.30, Jcr4S07089.40, Jcr4S07092.30, Jcr4S07097.20, Jcr4S07097.30, Jcr4S07099.10, Jcr4S07102.10, Jcr4S07103.20, Jcr4S07107.10, Jcr4S07108.10, Jcr4S07109.20, Jcr4S07109.30, Jcr4S07111.10, Jcr4S07112.10, Jcr4S07113.10,
Jcr4S07115.20, Jcr4S07123.20, Jcr4S07126.20, Jcr4S07126.30, Jcr4S07126.40, Jcr4S07130.20, Jcr4S07132.10, Jcr4S07136.30, Jcr4S07137.40, Jcr4S07137.50, Jcr4S07138.10, Jcr4S07141.10, Jcr4S07148.10, Jcr4S07148.20, Jcr4S07151.10, Jcr4S07151.20, Jcr4S07152.10, Jcr4S07154.10, Jcr4S07155.10, Jcr4S07155.30, Jcr4S07157.30, Jcr4S07157.80, Jcr4S07166.20, Jcr4S07166.50, Jcr4S07169.30,
Jcr4S07170.30, Jcr4S07172.10, Jcr4S07174.30, Jcr4S07175.10, Jcr4S07175.40, Jcr4S07178.10, Jcr4S07187.20, Jcr4S07190.10, Jcr4S07190.20, Jcr4S07191.10, Jcr4S07191.30, Jcr4S07191.40, Jcr4S07194.20, Jcr4S07195.10, Jcr4S07195.20, Jcr4S07195.30, Jcr4S07197.20, Jcr4S07197.30, Jcr4S07198.30, Jcr4S07198.40, Jcr4S07200.30, Jcr4S07202.20, Jcr4S07205.20, Jcr4S07206.20, Jcr4S07210.20,
Jcr4S07211.10, Jcr4S07211.20, Jcr4S07212.20, Jcr4S07213.30, Jcr4S07214.10, Jcr4S07216.10, Jcr4S07219.20, Jcr4S07223.10, Jcr4S07223.30, Jcr4S07223.40, Jcr4S07224.10, Jcr4S07225.10, Jcr4S07226.30, Jcr4S07228.20, Jcr4S07230.10, Jcr4S07232.20, Jcr4S07233.20, Jcr4S07235.20, Jcr4S07236.10, Jcr4S07236.20, Jcr4S07243.20, Jcr4S07248.10, Jcr4S07251.10, Jcr4S07257.20, Jcr4S07257.30,
Jcr4S07259.10, Jcr4S07260.20, Jcr4S07263.20, Jcr4S07267.30, Jcr4S07267.60, Jcr4S07268.20, Jcr4S07268.30, Jcr4S07271.10, Jcr4S07271.20, Jcr4S07272.10, Jcr4S07273.20, Jcr4S07278.20, Jcr4S07278.50, Jcr4S07278.70, Jcr4S07282.30, Jcr4S07285.10, Jcr4S07286.30, Jcr4S07295.40, Jcr4S07297.30, Jcr4S07298.10, Jcr4S07300.30, Jcr4S07303.10, Jcr4S07304.10, Jcr4S07304.20, Jcr4S07309.10,
Jcr4S07310.10, Jcr4S07316.10, Jcr4S07317.20, Jcr4S07319.10, Jcr4S07320.10, Jcr4S07321.10, Jcr4S07321.20, Jcr4S07322.10, Jcr4S07324.10, Jcr4S07327.10, Jcr4S07330.20, Jcr4S07333.10, Jcr4S07334.10, Jcr4S07335.10, Jcr4S07336.10, Jcr4S07340.10, Jcr4S07347.10, Jcr4S07347.60, Jcr4S07352.10, Jcr4S07352.20, Jcr4S07357.10, Jcr4S07358.50, Jcr4S07363.20, Jcr4S07363.30, Jcr4S07368.10,
Jcr4S07369.10, Jcr4S07369.20, Jcr4S07370.20, Jcr4S07371.20, Jcr4S07375.20, Jcr4S07377.10, Jcr4S07384.20, Jcr4S07385.10, Jcr4S07387.10, Jcr4S07389.10, Jcr4S07392.10, Jcr4S07393.10, Jcr4S07394.20, Jcr4S07396.10, Jcr4S07400.10, Jcr4S07401.10, Jcr4S07402.10, Jcr4S07402.20, Jcr4S07404.20, Jcr4S07404.40, Jcr4S07406.10, Jcr4S07409.10, Jcr4S07412.10, Jcr4S07412.30, Jcr4S07413.10,
Jcr4S07415.10, Jcr4S07416.10, Jcr4S07424.10, Jcr4S07425.20, Jcr4S07426.10, Jcr4S07426.20, Jcr4S07426.40, Jcr4S07429.20, Jcr4S07430.20, Jcr4S07436.10, Jcr4S07437.10, Jcr4S07439.10, Jcr4S07441.50, Jcr4S07445.10, Jcr4S07450.10, Jcr4S07452.10, Jcr4S07453.10, Jcr4S07453.20, Jcr4S07454.30, Jcr4S07454.40, Jcr4S07461.20, Jcr4S07466.10, Jcr4S07467.10, Jcr4S07468.10, Jcr4S07468.20,
Jcr4S07471.10, Jcr4S07474.20, Jcr4S07475.40, Jcr4S07477.30, Jcr4S07479.20, Jcr4S07480.20, Jcr4S07480.30, Jcr4S07483.20, Jcr4S07483.40, Jcr4S07485.30, Jcr4S07486.10, Jcr4S07486.30, Jcr4S07491.10, Jcr4S07493.20, Jcr4S07494.30, Jcr4S07497.30, Jcr4S07498.10, Jcr4S07498.20, Jcr4S07498.30, Jcr4S07501.10, Jcr4S07516.10, Jcr4S07522.20, Jcr4S07522.30, Jcr4S07524.20, Jcr4S07525.10,
Jcr4S07530.10, Jcr4S07535.10, Jcr4S07536.10, Jcr4S07539.20, Jcr4S07539.30, Jcr4S07539.40, Jcr4S07543.10, Jcr4S07550.30, Jcr4S07552.10, Jcr4S07554.20, Jcr4S07556.20, Jcr4S07560.10, Jcr4S07561.10, Jcr4S07565.20, Jcr4S07565.30, Jcr4S07568.20, Jcr4S07572.10, Jcr4S07574.20, Jcr4S07577.10, Jcr4S07578.10, Jcr4S07583.10, Jcr4S07584.10, Jcr4S07589.10, Jcr4S07592.30, Jcr4S07597.20,
Jcr4S07598.30, Jcr4S07598.40, Jcr4S07598.60, Jcr4S07603.30, Jcr4S07603.40, Jcr4S07606.10, Jcr4S07612.20, Jcr4S07615.20, Jcr4S07620.20, Jcr4S07622.10, Jcr4S07622.20, Jcr4S07629.10, Jcr4S07630.10, Jcr4S07630.30, Jcr4S07639.20, Jcr4S07642.10, Jcr4S07643.10, Jcr4S07645.10, Jcr4S07647.20, Jcr4S07651.10, Jcr4S07655.10, Jcr4S07655.20, Jcr4S07663.10, Jcr4S07665.20, Jcr4S07668.10,
Jcr4S07673.10, Jcr4S07673.20, Jcr4S07673.30, Jcr4S07674.10, Jcr4S07675.10, Jcr4S07676.10, Jcr4S07677.20, Jcr4S07678.30, Jcr4S07681.10, Jcr4S07682.10, Jcr4S07682.20, Jcr4S07682.30, Jcr4S07682.50, Jcr4S07690.20, Jcr4S07693.20, Jcr4S07694.20, Jcr4S07694.40, Jcr4S07701.20, Jcr4S07701.30, Jcr4S07703.10, Jcr4S07705.10, Jcr4S07706.10, Jcr4S07707.10, Jcr4S07708.10, Jcr4S07710.20,
Jcr4S07713.10, Jcr4S07715.20, Jcr4S07719.40, Jcr4S07719.50, Jcr4S07720.20, Jcr4S07724.10, Jcr4S07726.30, Jcr4S07729.20, Jcr4S07733.10, Jcr4S07734.10, Jcr4S07738.30, Jcr4S07746.10, Jcr4S07748.10, Jcr4S07753.20, Jcr4S07754.10, Jcr4S07757.10, Jcr4S07758.20, Jcr4S07759.10, Jcr4S07766.10, Jcr4S07767.10, Jcr4S07767.20, Jcr4S07769.30, Jcr4S07770.10, Jcr4S07775.10, Jcr4S07782.10,
Jcr4S07782.30, Jcr4S07787.50, Jcr4S07789.30, Jcr4S07790.10, Jcr4S07791.30, Jcr4S07793.10, Jcr4S07796.10, Jcr4S07798.30, Jcr4S07799.10, Jcr4S07799.20, Jcr4S07799.30, Jcr4S07800.10, Jcr4S07805.10, Jcr4S07806.10, Jcr4S07807.10, Jcr4S07809.10, Jcr4S07810.10, Jcr4S07814.10, Jcr4S07816.20, Jcr4S07819.10, Jcr4S07821.10, Jcr4S07821.20, Jcr4S07824.10, Jcr4S07828.50, Jcr4S07837.10,
Jcr4S07838.10, Jcr4S07839.10, Jcr4S07840.10, Jcr4S07840.20, Jcr4S07843.10, Jcr4S07846.10, Jcr4S07846.20, Jcr4S07847.20, Jcr4S07849.10, Jcr4S07851.20, Jcr4S07854.50, Jcr4S07855.10, Jcr4S07856.10, Jcr4S07858.10, Jcr4S07860.20, Jcr4S07861.10, Jcr4S07862.20, Jcr4S07865.10, Jcr4S07869.10, Jcr4S07869.20, Jcr4S07869.30, Jcr4S07871.30, Jcr4S07875.20, Jcr4S07875.30, Jcr4S07877.30,
Jcr4S07883.40, Jcr4S07887.10, Jcr4S07887.20, Jcr4S07891.20, Jcr4S07893.20, Jcr4S07894.10, Jcr4S07894.20, Jcr4S07896.50, Jcr4S07898.10, Jcr4S07899.10, Jcr4S07899.20, Jcr4S07905.10, Jcr4S07906.10, Jcr4S07907.10, Jcr4S07910.10, Jcr4S07918.10, Jcr4S07919.10, Jcr4S07929.10, Jcr4S07929.20, Jcr4S07935.20, Jcr4S07937.30, Jcr4S07939.10, Jcr4S07939.20, Jcr4S07947.10, Jcr4S07949.30,
Jcr4S07950.20, Jcr4S07954.30, Jcr4S07955.20, Jcr4S07958.10, Jcr4S07961.30, Jcr4S07966.10, Jcr4S07966.20, Jcr4S07968.40, Jcr4S07969.30, Jcr4S07972.20, Jcr4S07979.10, Jcr4S07981.20, Jcr4S07982.20, Jcr4S07985.20, Jcr4S07987.10, Jcr4S07989.30, Jcr4S07990.50, Jcr4S07990.60, Jcr4S07992.10, Jcr4S07995.20, Jcr4S07997.10, Jcr4S07999.10, Jcr4S08000.10, Jcr4S08006.20, Jcr4S08007.10,
Jcr4S08007.20, Jcr4S08009.10, Jcr4S08009.20, Jcr4S08011.10, Jcr4S08011.20, Jcr4S08013.10, Jcr4S08015.10, Jcr4S08016.20, Jcr4S08017.20, Jcr4S08018.10, Jcr4S08020.40, Jcr4S08020.50, Jcr4S08022.10, Jcr4S08024.10, Jcr4S08024.20, Jcr4S08028.10, Jcr4S08031.30, Jcr4S08031.50, Jcr4S08032.40, Jcr4S08037.20, Jcr4S08042.10, Jcr4S08044.20, Jcr4S08045.10, Jcr4S08046.20, Jcr4S08048.10,
Jcr4S08048.20, Jcr4S08049.10, Jcr4S08050.10, Jcr4S08050.20, Jcr4S08052.10, Jcr4S08052.20, Jcr4S08052.40, Jcr4S08053.10, Jcr4S08055.50, Jcr4S08056.20, Jcr4S08058.30, Jcr4S08059.10, Jcr4S08068.20, Jcr4S08071.10, Jcr4S08072.20, Jcr4S08078.10, Jcr4S08078.30, Jcr4S08080.20, Jcr4S08080.30, Jcr4S08083.10, Jcr4S08087.10, Jcr4S08090.20, Jcr4S08091.10, Jcr4S08092.20, Jcr4S08093.10,
Jcr4S08094.20, Jcr4S08096.10, Jcr4S08099.10, Jcr4S08108.10, Jcr4S08108.30, Jcr4S08109.20, Jcr4S08110.30, Jcr4S08110.40, Jcr4S08113.10, Jcr4S08113.20, Jcr4S08116.10, Jcr4S08119.20, Jcr4S08120.10, Jcr4S08122.20, Jcr4S08123.10, Jcr4S08123.30, Jcr4S08126.50, Jcr4S08129.10, Jcr4S08129.20, Jcr4S08132.10, Jcr4S08135.20, Jcr4S08142.10, Jcr4S08151.20, Jcr4S08151.30, Jcr4S08156.20,
Jcr4S08157.20, Jcr4S08163.20, Jcr4S08165.20, Jcr4S08171.30, Jcr4S08173.10, Jcr4S08178.10, Jcr4S08179.20, Jcr4S08180.10, Jcr4S08182.10, Jcr4S08183.20, Jcr4S08183.50, Jcr4S08183.80, Jcr4S08185.20, Jcr4S08187.10, Jcr4S08189.10, Jcr4S08193.20, Jcr4S08196.10, Jcr4S08197.20, Jcr4S08199.20, Jcr4S08200.20, Jcr4S08202.10, Jcr4S08203.20, Jcr4S08203.30, Jcr4S08203.40, Jcr4S08205.10,
Jcr4S08207.20, Jcr4S08208.10, Jcr4S08211.20, Jcr4S08214.10, Jcr4S08218.30, Jcr4S08220.20, Jcr4S08220.60, Jcr4S08221.10, Jcr4S08230.20, Jcr4S08231.10, Jcr4S08238.10, Jcr4S08244.10, Jcr4S08246.20, Jcr4S08246.30, Jcr4S08247.20, Jcr4S08252.10, Jcr4S08258.20, Jcr4S08259.10, Jcr4S08259.20, Jcr4S08260.30, Jcr4S08265.20, Jcr4S08265.30, Jcr4S08266.10, Jcr4S08266.40, Jcr4S08267.50,
Jcr4S08267.60, Jcr4S08268.20, Jcr4S08270.10, Jcr4S08271.40, Jcr4S08273.30, Jcr4S08276.40, Jcr4S08276.50, Jcr4S08277.10, Jcr4S08282.20, Jcr4S08282.50, Jcr4S08283.20, Jcr4S08283.30, Jcr4S08284.20, Jcr4S08284.40, Jcr4S08291.10, Jcr4S08292.10, Jcr4S08293.20, Jcr4S08296.10, Jcr4S08300.20, Jcr4S08303.20, Jcr4S08304.30, Jcr4S08306.10, Jcr4S08306.20, Jcr4S08307.10, Jcr4S08307.20,
Jcr4S08314.10, Jcr4S08314.20, Jcr4S08314.30, Jcr4S08318.10, Jcr4S08319.10, Jcr4S08321.10, Jcr4S08322.20, Jcr4S08322.30, Jcr4S08323.10, Jcr4S08325.10, Jcr4S08325.20, Jcr4S08325.30, Jcr4S08326.30, Jcr4S08327.10, Jcr4S08327.30, Jcr4S08328.10, Jcr4S08329.40, Jcr4S08329.60, Jcr4S08331.20, Jcr4S08331.30, Jcr4S08333.20, Jcr4S08335.20, Jcr4S08338.40, Jcr4S08339.20, Jcr4S08341.20,
Jcr4S08347.10, Jcr4S08348.10, Jcr4S08352.20, Jcr4S08355.20, Jcr4S08355.40, Jcr4S08356.10, Jcr4S08357.20, Jcr4S08357.30, Jcr4S08357.40, Jcr4S08357.60, Jcr4S08358.10, Jcr4S08359.20, Jcr4S08359.30, Jcr4S08361.20, Jcr4S08363.20, Jcr4S08365.20, Jcr4S08368.10, Jcr4S08369.20, Jcr4S08370.30, Jcr4S08371.20, Jcr4S08374.20, Jcr4S08374.60, Jcr4S08384.10, Jcr4S08386.10, Jcr4S08387.10,
Jcr4S08388.20, Jcr4S08398.10, Jcr4S08398.20, Jcr4S08402.10, Jcr4S08402.20, Jcr4S08404.10, Jcr4S08407.10, Jcr4S08408.10, Jcr4S08409.10, Jcr4S08410.10, Jcr4S08412.10, Jcr4S08414.10, Jcr4S08418.10, Jcr4S08420.10, Jcr4S08420.20, Jcr4S08423.10, Jcr4S08424.10, Jcr4S08424.20, Jcr4S08431.20, Jcr4S08431.30, Jcr4S08434.40, Jcr4S08435.20, Jcr4S08437.20, Jcr4S08442.10, Jcr4S08446.30,
Jcr4S08448.20, Jcr4S08448.30, Jcr4S08449.20, Jcr4S08449.30, Jcr4S08453.20, Jcr4S08454.40, Jcr4S08454.50, Jcr4S08455.10, Jcr4S08456.10, Jcr4S08457.10, Jcr4S08457.20, Jcr4S08457.30, Jcr4S08459.10, Jcr4S08462.10, Jcr4S08463.10, Jcr4S08464.10, Jcr4S08464.20, Jcr4S08467.30, Jcr4S08468.10, Jcr4S08468.30, Jcr4S08472.10, Jcr4S08472.20, Jcr4S08473.10, Jcr4S08473.20, Jcr4S08475.10,
Jcr4S08475.20, Jcr4S08480.20, Jcr4S08484.10, Jcr4S08484.30, Jcr4S08488.10, Jcr4S08491.10, Jcr4S08493.10, Jcr4S08503.10, Jcr4S08504.10, Jcr4S08505.10, Jcr4S08507.10, Jcr4S08509.20, Jcr4S08513.40, Jcr4S08515.10, Jcr4S08517.10, Jcr4S08518.10, Jcr4S08520.20, Jcr4S08526.10, Jcr4S08529.10, Jcr4S08531.10, Jcr4S08533.20, Jcr4S08535.40, Jcr4S08536.30, Jcr4S08541.20, Jcr4S08541.30,
Jcr4S08543.10, Jcr4S08544.10, Jcr4S08551.10, Jcr4S08552.20, Jcr4S08552.30, Jcr4S08554.20, Jcr4S08555.10, Jcr4S08560.20, Jcr4S08563.10, Jcr4S08564.10, Jcr4S08571.10, Jcr4S08574.10, Jcr4S08574.20, Jcr4S08574.40, Jcr4S08575.10, Jcr4S08579.10, Jcr4S08579.30, Jcr4S08580.10, Jcr4S08581.10, Jcr4S08588.10, Jcr4S08598.20, Jcr4S08599.20, Jcr4S08600.10, Jcr4S08602.10, Jcr4S08602.20,
Jcr4S08604.10, Jcr4S08606.10, Jcr4S08617.10, Jcr4S08625.10, Jcr4S08626.10, Jcr4S08627.50, Jcr4S08628.10, Jcr4S08629.10, Jcr4S08631.20, Jcr4S08633.20, Jcr4S08636.10, Jcr4S08643.10, Jcr4S08644.10, Jcr4S08649.10, Jcr4S08652.10, Jcr4S08653.10, Jcr4S08654.20, Jcr4S08654.40, Jcr4S08655.10, Jcr4S08655.30, Jcr4S08658.20, Jcr4S08659.10, Jcr4S08664.10, Jcr4S08664.20, Jcr4S08671.10,
Jcr4S08673.10, Jcr4S08676.10, Jcr4S08682.20, Jcr4S08683.20, Jcr4S08685.10, Jcr4S08695.20, Jcr4S08699.10, Jcr4S08703.20, Jcr4S08703.30, Jcr4S08715.10, Jcr4S08716.20, Jcr4S08719.10, Jcr4S08728.10, Jcr4S08732.10, Jcr4S08738.10, Jcr4S08742.10, Jcr4S08750.10, Jcr4S08752.30, Jcr4S08753.10, Jcr4S08758.20, Jcr4S08763.10, Jcr4S08768.10, Jcr4S08776.10, Jcr4S08778.50, Jcr4S08780.10,
Jcr4S08780.20, Jcr4S08783.10, Jcr4S08786.10, Jcr4S08787.10, Jcr4S08791.10, Jcr4S08794.20, Jcr4S08802.20, Jcr4S08802.30, Jcr4S08805.20, Jcr4S08806.10, Jcr4S08807.30, Jcr4S08809.10, Jcr4S08809.30, Jcr4S08813.10, Jcr4S08818.10, Jcr4S08818.20, Jcr4S08821.10, Jcr4S08822.40, Jcr4S08824.10, Jcr4S08824.20, Jcr4S08824.30, Jcr4S08825.20, Jcr4S08825.40, Jcr4S08840.10, Jcr4S08849.30,
Jcr4S08854.10, Jcr4S08854.20, Jcr4S08856.20, Jcr4S08856.30, Jcr4S08858.10, Jcr4S08860.20, Jcr4S08863.20, Jcr4S08867.10, Jcr4S08871.20, Jcr4S08876.20, Jcr4S08881.10, Jcr4S08889.20, Jcr4S08890.10, Jcr4S08890.20, Jcr4S08890.30, Jcr4S08893.10, Jcr4S08897.10, Jcr4S08905.20, Jcr4S08907.20, Jcr4S08920.10, Jcr4S08922.40, Jcr4S08923.10, Jcr4S08927.20, Jcr4S08928.10, Jcr4S08928.30,
Jcr4S08929.10, Jcr4S08931.10, Jcr4S08933.10, Jcr4S08934.20, Jcr4S08937.10, Jcr4S08942.10, Jcr4S08942.20, Jcr4S08944.10, Jcr4S08945.10, Jcr4S08948.10, Jcr4S08958.20, Jcr4S08961.10, Jcr4S08962.10, Jcr4S08963.20, Jcr4S08963.30, Jcr4S08963.70, Jcr4S08967.20, Jcr4S08967.30, Jcr4S08967.40, Jcr4S08967.50, Jcr4S08981.20, Jcr4S08982.20, Jcr4S08987.20, Jcr4S08989.10, Jcr4S08993.10,
Jcr4S08997.10, Jcr4S08997.20, Jcr4S08999.20, Jcr4S09001.10, Jcr4S09001.20, Jcr4S09004.10, Jcr4S09005.10, Jcr4S09008.20, Jcr4S09008.30, Jcr4S09010.20, Jcr4S09014.10, Jcr4S09015.10, Jcr4S09020.20, Jcr4S09027.30, Jcr4S09027.40, Jcr4S09034.10, Jcr4S09038.10, Jcr4S09040.10, Jcr4S09044.10, Jcr4S09052.10, Jcr4S09059.10, Jcr4S09060.20, Jcr4S09063.20, Jcr4S09071.20, Jcr4S09076.10,
Jcr4S09079.30, Jcr4S09084.10, Jcr4S09088.30, Jcr4S09089.10, Jcr4S09089.20, Jcr4S09098.20, Jcr4S09098.30, Jcr4S09100.10, Jcr4S09101.10, Jcr4S09103.10, Jcr4S09107.10, Jcr4S09108.20, Jcr4S09111.20, Jcr4S09112.10, Jcr4S09117.20, Jcr4S09121.10, Jcr4S09121.20, Jcr4S09122.30, Jcr4S09123.10, Jcr4S09126.10, Jcr4S09132.10, Jcr4S09133.10, Jcr4S09134.10, Jcr4S09138.10, Jcr4S09138.30,
Jcr4S09141.20, Jcr4S09142.10, Jcr4S09145.20, Jcr4S09152.40, Jcr4S09152.50, Jcr4S09152.60, Jcr4S09155.10, Jcr4S09158.10, Jcr4S09160.10, Jcr4S09162.10, Jcr4S09162.20, Jcr4S09163.10, Jcr4S09168.40, Jcr4S09169.30, Jcr4S09170.30, Jcr4S09170.40, Jcr4S09173.10, Jcr4S09175.20, Jcr4S09179.10, Jcr4S09185.10, Jcr4S09191.10, Jcr4S09194.10, Jcr4S09196.10, Jcr4S09198.20, Jcr4S09198.30,
Jcr4S09198.40, Jcr4S09206.30, Jcr4S09206.40, Jcr4S09209.10, Jcr4S09209.20, Jcr4S09209.40, Jcr4S09210.20, Jcr4S09210.50, Jcr4S09212.10, Jcr4S09213.20, Jcr4S09214.10, Jcr4S09217.20, Jcr4S09221.10, Jcr4S09232.10, Jcr4S09237.10, Jcr4S09239.10, Jcr4S09241.10, Jcr4S09243.10, Jcr4S09247.30, Jcr4S09249.10, Jcr4S09250.10, Jcr4S09256.10, Jcr4S09258.10, Jcr4S09260.10, Jcr4S09263.10,
Jcr4S09264.50, Jcr4S09269.10, Jcr4S09270.10, Jcr4S09273.20, Jcr4S09274.30, Jcr4S09277.10, Jcr4S09277.20, Jcr4S09277.30, Jcr4S09283.20, Jcr4S09284.10, Jcr4S09285.30, Jcr4S09288.20, Jcr4S09288.30, Jcr4S09289.20, Jcr4S09297.10, Jcr4S09298.10, Jcr4S09300.10, Jcr4S09306.10, Jcr4S09308.20, Jcr4S09309.20, Jcr4S09312.10, Jcr4S09313.20, Jcr4S09314.20, Jcr4S09314.40, Jcr4S09314.50,
Jcr4S09315.20, Jcr4S09315.40, Jcr4S09319.10, Jcr4S09320.10, Jcr4S09321.30, Jcr4S09321.40, Jcr4S09323.10, Jcr4S09326.20, Jcr4S09330.10, Jcr4S09338.10, Jcr4S09338.20, Jcr4S09338.40, Jcr4S09340.10, Jcr4S09342.10, Jcr4S09343.30, Jcr4S09346.20, Jcr4S09346.30, Jcr4S09347.10, Jcr4S09348.10, Jcr4S09348.20, Jcr4S09348.60, Jcr4S09348.80, Jcr4S09349.10, Jcr4S09352.20, Jcr4S09352.30,
Jcr4S09352.70, Jcr4S09356.30, Jcr4S09356.60, Jcr4S09356.70, Jcr4S09358.30, Jcr4S09359.10, Jcr4S09363.20, Jcr4S09365.10, Jcr4S09365.20, Jcr4S09366.10, Jcr4S09368.10, Jcr4S09368.20, Jcr4S09368.30, Jcr4S09368.60, Jcr4S09369.10, Jcr4S09369.30, Jcr4S09372.10, Jcr4S09373.20, Jcr4S09376.30, Jcr4S09377.20, Jcr4S09385.10, Jcr4S09385.20, Jcr4S09385.30, Jcr4S09385.60, Jcr4S09386.10,
Jcr4S09388.30, Jcr4S09388.40, Jcr4S09390.10, Jcr4S09390.20, Jcr4S09391.10, Jcr4S09393.40, Jcr4S09394.10, Jcr4S09397.30, Jcr4S09401.10, Jcr4S09402.10, Jcr4S09404.10, Jcr4S09407.10, Jcr4S09407.20, Jcr4S09408.60, Jcr4S09411.10, Jcr4S09412.20, Jcr4S09413.20, Jcr4S09414.20, Jcr4S09416.20, Jcr4S09416.30, Jcr4S09416.60, Jcr4S09417.20, Jcr4S09418.10, Jcr4S09418.20, Jcr4S09419.10,
Jcr4S09423.10, Jcr4S09427.10, Jcr4S09429.10, Jcr4S09430.10, Jcr4S09430.30, Jcr4S09431.20, Jcr4S09431.30, Jcr4S09433.20, Jcr4S09435.20, Jcr4S09438.10, Jcr4S09438.20, Jcr4S09442.60, Jcr4S09444.10, Jcr4S09446.10, Jcr4S09449.20, Jcr4S09456.10, Jcr4S09462.10, Jcr4S09463.10, Jcr4S09465.10, Jcr4S09472.20, Jcr4S09472.30, Jcr4S09473.40, Jcr4S09480.10, Jcr4S09480.20, Jcr4S09480.40,
Jcr4S09485.10, Jcr4S09487.10, Jcr4S09487.40, Jcr4S09490.50, Jcr4S09492.10, Jcr4S09492.30, Jcr4S09495.10, Jcr4S09495.30, Jcr4S09496.40, Jcr4S09496.50, Jcr4S09497.20, Jcr4S09498.10, Jcr4S09500.10, Jcr4S09502.10, Jcr4S09504.10, Jcr4S09508.20, Jcr4S09509.30, Jcr4S09511.20, Jcr4S09512.10, Jcr4S09518.10, Jcr4S09520.10, Jcr4S09523.40, Jcr4S09526.10, Jcr4S09533.20, Jcr4S09545.10,
Jcr4S09549.10, Jcr4S09549.20, Jcr4S09551.20, Jcr4S09551.30, Jcr4S09554.20, Jcr4S09558.20, Jcr4S09559.10, Jcr4S09564.10, Jcr4S09572.10, Jcr4S09575.20, Jcr4S09576.30, Jcr4S09577.10, Jcr4S09577.20, Jcr4S09583.10, Jcr4S09584.20, Jcr4S09585.10, Jcr4S09593.50, Jcr4S09595.20, Jcr4S09599.20, Jcr4S09605.10, Jcr4S09607.20, Jcr4S09609.20, Jcr4S09613.10, Jcr4S09613.20, Jcr4S09615.20,
Jcr4S09619.10, Jcr4S09621.30, Jcr4S09621.40, Jcr4S09630.40, Jcr4S09631.20, Jcr4S09632.10, Jcr4S09636.10, Jcr4S09645.30, Jcr4S09650.30, Jcr4S09652.20, Jcr4S09657.30, Jcr4S09657.60, Jcr4S09658.40, Jcr4S09667.10, Jcr4S09672.10, Jcr4S09675.30, Jcr4S09678.50, Jcr4S09681.10, Jcr4S09684.10, Jcr4S09686.40, Jcr4S09689.20, Jcr4S09689.40, Jcr4S09695.20, Jcr4S09696.10, Jcr4S09698.10,
Jcr4S09703.30, Jcr4S09704.10, Jcr4S09715.10, Jcr4S09717.30, Jcr4S09722.10, Jcr4S09722.20, Jcr4S09723.20, Jcr4S09725.10, Jcr4S09725.20, Jcr4S09727.40, Jcr4S09728.20, Jcr4S09730.30, Jcr4S09731.40, Jcr4S09733.10, Jcr4S09734.30, Jcr4S09735.20, Jcr4S09739.10, Jcr4S09742.10, Jcr4S09742.20, Jcr4S09743.10, Jcr4S09743.20, Jcr4S09743.30, Jcr4S09746.10, Jcr4S09749.20, Jcr4S09751.30,
Jcr4S09752.50, Jcr4S09754.10, Jcr4S09755.20, Jcr4S09755.70, Jcr4S09756.20, Jcr4S09756.60, Jcr4S09758.30, Jcr4S09759.20, Jcr4S09760.20, Jcr4S09760.30, Jcr4S09765.20, Jcr4S09766.10, Jcr4S09766.20, Jcr4S09769.10, Jcr4S09770.10, Jcr4S09770.30, Jcr4S09771.10, Jcr4S09774.30, Jcr4S09780.10, Jcr4S09781.20, Jcr4S09782.10, Jcr4S09784.10, Jcr4S09785.30, Jcr4S09790.20, Jcr4S09791.10,
Jcr4S09793.10, Jcr4S09797.10, Jcr4S09800.20, Jcr4S09801.10, Jcr4S09803.20, Jcr4S09805.10, Jcr4S09806.40, Jcr4S09807.10, Jcr4S09808.10, Jcr4S09810.30, Jcr4S09815.20, Jcr4S09817.10, Jcr4S09819.20, Jcr4S09826.10, Jcr4S09831.20, Jcr4S09833.10, Jcr4S09833.30, Jcr4S09834.10, Jcr4S09840.10, Jcr4S09846.10, Jcr4S09846.30, Jcr4S09848.10, Jcr4S09853.10, Jcr4S09854.10, Jcr4S09855.30,
Jcr4S09855.40, Jcr4S09855.60, Jcr4S09857.20, Jcr4S09859.20, Jcr4S09860.10, Jcr4S09862.10, Jcr4S09864.30, Jcr4S09864.70, Jcr4S09866.10, Jcr4S09872.30, Jcr4S09873.30, Jcr4S09873.40, Jcr4S09874.40, Jcr4S09885.10, Jcr4S09888.10, Jcr4S09897.10, Jcr4S09899.10, Jcr4S09904.10, Jcr4S09904.20, Jcr4S09905.10, Jcr4S09905.20, Jcr4S09905.30, Jcr4S09910.10, Jcr4S09911.10, Jcr4S09912.10,
Jcr4S09914.10, Jcr4S09918.10, Jcr4S09919.20, Jcr4S09922.30, Jcr4S09926.20, Jcr4S09926.30, Jcr4S09929.10, Jcr4S09935.10, Jcr4S09936.30, Jcr4S09937.10, Jcr4S09940.30, Jcr4S09944.10, Jcr4S09952.10, Jcr4S09952.20, Jcr4S09954.10, Jcr4S09959.10, Jcr4S09960.10, Jcr4S09961.10, Jcr4S09964.20, Jcr4S09968.20, Jcr4S09992.30, Jcr4S09997.10, Jcr4S09997.20, Jcr4S10002.10, Jcr4S10003.10,
Jcr4S10006.10, Jcr4S10008.10, Jcr4S10010.10, Jcr4S10010.20, Jcr4S10011.20, Jcr4S10012.10, Jcr4S10020.10, Jcr4S10021.10, Jcr4S10031.10, Jcr4S10036.10, Jcr4S10040.20, Jcr4S10046.10, Jcr4S10051.10, Jcr4S10051.20, Jcr4S10051.40, Jcr4S10052.30, Jcr4S10056.10, Jcr4S10061.10, Jcr4S10062.10, Jcr4S10065.10, Jcr4S10067.30, Jcr4S10067.60, Jcr4S10068.20, Jcr4S10070.20, Jcr4S10070.40,
Jcr4S10074.10, Jcr4S10083.10, Jcr4S10086.10, Jcr4S10091.10, Jcr4S10092.20, Jcr4S10095.10, Jcr4S10100.20, Jcr4S10104.10, Jcr4S10106.10, Jcr4S10109.10, Jcr4S10112.20, Jcr4S10113.10, Jcr4S10118.10, Jcr4S10120.20, Jcr4S10125.10, Jcr4S10126.20, Jcr4S10132.20, Jcr4S10134.10, Jcr4S10140.10, Jcr4S10141.10, Jcr4S10147.10, Jcr4S10152.20, Jcr4S10156.10, Jcr4S10159.10, Jcr4S10160.10,
Jcr4S10166.10, Jcr4S10168.10, Jcr4S10169.10, Jcr4S10176.30, Jcr4S10179.30, Jcr4S10181.10, Jcr4S10187.10, Jcr4S10188.10, Jcr4S10188.30, Jcr4S10192.10, Jcr4S10193.10, Jcr4S10193.20, Jcr4S10197.10, Jcr4S10197.20, Jcr4S10198.10, Jcr4S10198.20, Jcr4S10200.20, Jcr4S10203.10, Jcr4S10207.20, Jcr4S10210.10, Jcr4S10210.20, Jcr4S10212.10, Jcr4S10218.60, Jcr4S10226.10, Jcr4S10226.30,
Jcr4S10229.20, Jcr4S10230.10, Jcr4S10236.20, Jcr4S10236.30, Jcr4S10245.10, Jcr4S10246.10, Jcr4S10247.10, Jcr4S10251.20, Jcr4S10253.10, Jcr4S10256.10, Jcr4S10266.10, Jcr4S10268.20, Jcr4S10270.10, Jcr4S10276.10, Jcr4S10278.10, Jcr4S10279.10, Jcr4S10288.10, Jcr4S10290.20, Jcr4S10312.10, Jcr4S10313.10, Jcr4S10317.20, Jcr4S10321.10, Jcr4S10330.20, Jcr4S10332.20, Jcr4S10334.20,
Jcr4S10335.10, Jcr4S10335.20, Jcr4S10336.10, Jcr4S10339.10, Jcr4S10340.10, Jcr4S10341.10, Jcr4S10357.10, Jcr4S10365.10, Jcr4S10365.30, Jcr4S10365.40, Jcr4S10377.10, Jcr4S10377.50, Jcr4S10379.10, Jcr4S10387.10, Jcr4S10388.20, Jcr4S10394.10, Jcr4S10394.20, Jcr4S10396.10, Jcr4S10399.20, Jcr4S10412.20, Jcr4S10420.10, Jcr4S10421.10, Jcr4S10426.20, Jcr4S10428.30, Jcr4S10436.30,
Jcr4S10443.20, Jcr4S10445.10, Jcr4S10446.10, Jcr4S10448.10, Jcr4S10452.30, Jcr4S10455.10, Jcr4S10461.10, Jcr4S10471.10, Jcr4S10473.20, Jcr4S10476.10, Jcr4S10488.20, Jcr4S10490.20, Jcr4S10491.10, Jcr4S10504.20, Jcr4S10510.10, Jcr4S10515.30, Jcr4S10519.10, Jcr4S10519.40, Jcr4S10519.50, Jcr4S10524.10, Jcr4S10525.10, Jcr4S10526.10, Jcr4S10528.10, Jcr4S10529.30, Jcr4S10532.20,
Jcr4S10535.10, Jcr4S10536.10, Jcr4S10537.10, Jcr4S10540.20, Jcr4S10544.10, Jcr4S10546.10, Jcr4S10550.10, Jcr4S10551.10, Jcr4S10560.10, Jcr4S10561.10, Jcr4S10565.20, Jcr4S10567.10, Jcr4S10568.10, Jcr4S10570.10, Jcr4S10573.10, Jcr4S10579.20, Jcr4S10580.10, Jcr4S10583.10, Jcr4S10588.10, Jcr4S10590.10, Jcr4S10593.10, Jcr4S10594.10, Jcr4S10596.20, Jcr4S10598.10, Jcr4S10600.10,
Jcr4S10610.10, Jcr4S10610.20, Jcr4S10628.10, Jcr4S10631.20, Jcr4S10645.10, Jcr4S10646.20, Jcr4S10648.10, Jcr4S10651.20, Jcr4S10652.30, Jcr4S10658.10, Jcr4S10658.20, Jcr4S10661.10, Jcr4S10672.20, Jcr4S10674.20, Jcr4S10676.10, Jcr4S10677.10, Jcr4S10682.10, Jcr4S10683.10, Jcr4S10683.20, Jcr4S10685.10, Jcr4S10688.10, Jcr4S10688.40, Jcr4S10696.30, Jcr4S10707.10, Jcr4S10708.10,
Jcr4S10712.20, Jcr4S10719.10, Jcr4S10724.10, Jcr4S10732.10, Jcr4S10733.10, Jcr4S10737.10, Jcr4S10738.10, Jcr4S10738.20, Jcr4S10743.10, Jcr4S10755.10, Jcr4S10764.10, Jcr4S10764.20, Jcr4S10768.10, Jcr4S10775.10, Jcr4S10778.20, Jcr4S10779.20, Jcr4S10779.30, Jcr4S10782.10, Jcr4S10783.10, Jcr4S10783.20, Jcr4S10784.20, Jcr4S10786.10, Jcr4S10791.10, Jcr4S10793.30, Jcr4S10794.20,
Jcr4S10795.10, Jcr4S10795.30, Jcr4S10804.10, Jcr4S10806.40, Jcr4S10806.60, Jcr4S10807.10, Jcr4S10811.10, Jcr4S10812.20, Jcr4S10817.20, Jcr4S10820.10, Jcr4S10821.10, Jcr4S10823.20, Jcr4S10825.10, Jcr4S10827.10, Jcr4S10829.10, Jcr4S10829.30, Jcr4S10836.20, Jcr4S10839.10, Jcr4S10839.40, Jcr4S10843.20, Jcr4S10844.20, Jcr4S10848.20, Jcr4S10850.20, Jcr4S10857.10, Jcr4S10859.10
